KDO(2)-lipid A biosynthesis in Pseudomonas kuykendallii

Class: Glycolipid biosynthesis. Proteins placed by automatic annotation (unreviewed entries).

Sub-pathway: KDO(2)-lipid A from CMP-3-deoxy-D-manno-octulosonate and lipid IV(A)
Step 3 of 4: Kdo2-lipid IVA acyltransferase (EC 2.3.1.241). Genes: lpxL (SAMN05216287_4214, A0A1H3FY20)
  an alpha-Kdo-(2->4)-alpha-Kdo-(2->6)-lipid IVA + a fatty acyl-[ACP] = an alpha-Kdo-(2->4)-alpha-Kdo-(2->6)-(acyl)-lipid IVA + holo-[ACP] [RHEA:69396]

Not placed at a step:
Other members. Genes: acpP (SAMN05216287_3855, A0A2W5EZV5)
